# Peptidoglycan biosynthesis - Staphylococcus hsinchuensis
KEGG pathway shsi00550
Organism: Staphylococcus hsinchuensis (Prokaryotes > Bacteria > Bacilli > Staphylococcus)
Derived from the reference map by orthology, which does not show that the pathway is active here.
Only part of this genome's gene assignments is listed here.
Class: Metabolism > Glycan biosynthesis and metabolism

[Reactions]
UDP-N-acetyl-alpha-D-glucosamine => UDP-N-acetyl-3-(1-carboxyvinyl)-D-glucosamine. Phosphoenolpyruvate + UDP-N-acetyl-alpha-D-glucosamine <=> UDP-N-acetyl-3-(1-carboxyvinyl)-D-glucosamine + Orthophosphate (R00660, EC 2.5.1.7). Catalysed by UDP-N-acetylglucosamine 1-carboxyvinyltransferase: QQM35_00310.
UDP-N-acetyl-3-(1-carboxyvinyl)-D-glucosamine => UDP-N-acetylmuramate. UDP-N-acetylmuramate + NAD+ <=> UDP-N-acetyl-3-(1-carboxyvinyl)-D-glucosamine + NADH + H+ (R03191, EC 1.3.1.98). Catalysed by UDP-N-acetylmuramate dehydrogenase: murB (QQM35_05340).
UDP-N-acetylmuramate => UDP-N-acetylmuramoyl-L-alanine. ATP + UDP-N-acetylmuramate + L-Alanine <=> ADP + Orthophosphate + UDP-N-acetylmuramoyl-L-alanine (R03193, EC 6.3.2.8). Catalysed by UDP-N-acetylmuramate--alanine ligase: murC (QQM35_09825).
UDP-N-acetylmuramoyl-L-alanine => UDP-N-acetylmuramoyl-L-alanyl-D-glutamate. ATP + UDP-N-acetylmuramoyl-L-alanine + D-Glutamate <=> ADP + Orthophosphate + UDP-N-acetylmuramoyl-L-alanyl-D-glutamate (R02783, EC 6.3.2.9). Catalysed by UDP-N-acetylmuramoylalanine--D-glutamate ligase: murD (QQM35_07185).
UDP-N-acetylmuramoyl-L-alanyl-gamma-D-glutamyl-L-lysine + D-Alanyl-D-alanine => UDPMurNAc(oyl-L-Ala-D-gamma-Glu-L-Lys-D-Ala-D-Ala). ATP + UDP-N-acetylmuramoyl-L-alanyl-gamma-D-glutamyl-L-lysine + D-Alanyl-D-alanine <=> ADP + Orthophosphate + UDPMurNAc(oyl-L-Ala-D-gamma-Glu-L-Lys-D-Ala-D-Ala) (R04573, EC 6.3.2.10). Catalysed by UDP-N-acetylmuramoyl-tripeptide--D-alanyl-D-alanine ligase: murF (QQM35_00095).
UDPMurNAc(oyl-L-Ala-D-gamma-Glu-L-Lys-D-Ala-D-Ala) + di-trans,poly-cis-Undecaprenyl phosphate => MurAc(oyl-L-Ala-D-gamma-Glu-L-Lys-D-Ala-D-Ala)-diphospho-undecaprenol. UDPMurNAc(oyl-L-Ala-D-gamma-Glu-L-Lys-D-Ala-D-Ala) + di-trans,poly-cis-Undecaprenyl phosphate <=> UMP + MurAc(oyl-L-Ala-D-gamma-Glu-L-Lys-D-Ala-D-Ala)-diphospho-undecaprenol (R05629, EC 2.7.8.13). Catalysed by phospho-N-acetylmuramoyl-pentapeptide-transferase: mraY (QQM35_07180).
Undecaprenyl-diphospho-N-acetylmuramoyl-(N-acetylglucosamine)-L-alanyl-gamma-D-glutamyl-L-lysyl-D-alanyl-D-alanine => Undecaprenyl-diphospho-N-acetylmuramoyl-(N-acetylglucosamine)-L-alanyl-D-isoglutaminyl-L-lysyl-D-alanyl-D-alanine. ATP + Undecaprenyl-diphospho-N-acetylmuramoyl-(N-acetylglucosamine)-L-alanyl-gamma-D-glutamyl-L-lysyl-D-alanyl-D-alanine + Ammonia <=> ADP + Orthophosphate + Undecaprenyl-diphospho-N-acetylmuramoyl-(N-acetylglucosamine)-L-alanyl-D-isoglutaminyl-L-lysyl-D-alanyl-D-alanine (R05030, EC 6.3.5.13). Catalysed by lipid II isoglutaminyl synthase (glutamine-hydrolysing): QQM35_10615.
UDP-N-acetylmuramoyl-L-alanyl-gamma-D-glutamyl-meso-2,6-diaminopimelate + D-Alanyl-D-alanine => UDP-N-acetylmuramoyl-L-alanyl-D-glutamyl-6-carboxy-L-lysyl-D-alanyl-D-alanine. ATP + UDP-N-acetylmuramoyl-L-alanyl-gamma-D-glutamyl-meso-2,6-diaminopimelate + D-Alanyl-D-alanine <=> ADP + Orthophosphate + UDP-N-acetylmuramoyl-L-alanyl-D-glutamyl-6-carboxy-L-lysyl-D-alanyl-D-alanine (R04617, EC 6.3.2.10). Catalysed by UDP-N-acetylmuramoyl-tripeptide--D-alanyl-D-alanine ligase: murF.
UDP-N-acetylmuramoyl-L-alanyl-D-glutamyl-6-carboxy-L-lysyl-D-alanyl-D-alanine + di-trans,poly-cis-Undecaprenyl phosphate => Undecaprenyl-diphospho-N-acetylmuramoyl-L-alanyl-D-glutamyl-meso-2,6-diaminopimeloyl-D-alanyl-D-alanine. UDP-N-acetylmuramoyl-L-alanyl-D-glutamyl-6-carboxy-L-lysyl-D-alanyl-D-alanine + di-trans,poly-cis-Undecaprenyl phosphate <=> UMP + Undecaprenyl-diphospho-N-acetylmuramoyl-L-alanyl-D-glutamyl-meso-2,6-diaminopimeloyl-D-alanyl-D-alanine (R05630, EC 2.7.8.13). Catalysed by phospho-N-acetylmuramoyl-pentapeptide-transferase: mraY.
UDP-N-acetyl-3-(1-carboxyvinyl)-D-glucosamine => UDP-N-acetylmuramate. UDP-N-acetylmuramate + NADP+ <=> UDP-N-acetyl-3-(1-carboxyvinyl)-D-glucosamine + NADPH + H+ (R03192, EC 1.3.1.98). Catalysed by UDP-N-acetylmuramate dehydrogenase: murB.
trans,trans-Farnesyl diphosphate => di-trans,poly-cis-Undecaprenyl diphosphate. trans,trans-Farnesyl diphosphate + 8 Isopentenyl diphosphate <=> di-trans,poly-cis-Undecaprenyl diphosphate + 8 Diphosphate (R06447, EC 2.5.1.31). Catalysed by undecaprenyl diphosphate synthase: QQM35_07595.
di-trans,poly-cis-Undecaprenyl diphosphate => di-trans,poly-cis-Undecaprenyl phosphate. di-trans,poly-cis-Undecaprenyl diphosphate + H2O <=> di-trans,poly-cis-Undecaprenyl phosphate + Orthophosphate (R05627, EC 3.6.1.27). Catalysed by undecaprenyl-diphosphatase: QQM35_05085.

[Other genes on the map]
QQM35_06905: FtsW/RodA/SpoVE family cell cycle protein [K03588; EC 2.4.99.28]
sgtB (QQM35_10535): monofunctional glycosyltransferase [K04478; EC 2.4.99.28]
QQM35_03040: M15 family metallopeptidase [K07260; EC 3.4.17.14]
